Urea cycle in Salisediminibacterium beveridgei

Class: Nitrogen metabolism. Proteins placed by automatic annotation (unreviewed entries).

Sub-pathway: L-ornithine and urea from L-arginine
Step 1 of 1: arginase (EC 3.5.3.1). Genes: rocF (BBEV_2820, A0A1D7QYQ5)
  L-arginine + H2O = urea + L-ornithine [RHEA:20569]
